EMBL GEMs Desulfotomaculum hydrothermale Lam5 DSM 18033, a genome-scale metabolic model of Desulfotomaculum hydrothermale Lam5 DSM 18033: subsystems with one or two reactions
The model file names no subsystems; reactions are grouped by the subsystem or pathway that their identifiers have in BiGG, VMH, KEGG or MetaCyc, so a group may be only a fragment of its pathway.

PHAs Metabolism
- (R)-3-Hydroxytetradecanoyl-[acyl-carrier protein] + CoA ⇌ Acyl carrier protein + (R)-3-hydroxytetradecanoyl-coa in the cytosol. 3 Hydroxyacyl ACPCoA Transacylase, no gene assigned.
- 3-Oxotetradecanoyl-CoA + H+ + NADPH ⇌ NADP+ + (R)-3-hydroxytetradecanoyl-coa in the cytosol. 3R  3 Hydroxyacyl CoANADP oxidoreductase (EC 1.1.1.36), no gene assigned.

Urea cycle and metabolism of amino groups
- 4-Aminobutanal + H2O + NADP+ → 4-Aminobutanoate + 2 H+ + NADPH in the cytosol. 4-Aminobutyraldehyde:NAD+ oxidoreductase (EC 1.2.1.3), no gene assigned.

Tyrosine metabolism
- H+ + 5-Carboxy-2-oxohept-3-enedioate → CO2 + 2-Hydroxyhepta-2-4-dienedioate in the cytosol. 5 carboxy 2 oxohept 3 enedioate decarboxylation, no gene assigned.

Propanoate metabolism
- ATP + CoA + Propionate (n-C3:0) → AMP + Propanoyl-CoA + Diphosphate in the cytosol. Acetyl-CoA synthase (propionate) (EC 6.2.1.17), encoded by WP_008413340.1.

Nucleotides
- DAMP + DATP ⇌ 2 DADP in the cytosol. Adenylate kinase (d form), encoded by WP_008409945.1.
- ATP + H+ + Sulfate → Adenosine 5'-phosphosulfate + Diphosphate in the cytosol. Sulfate adenylyltransferase (EC 2.7.7.4), encoded by WP_008411666.1.

Thiamine metabolism
- 5-amino-1-(5-phospho-D-ribosyl)imidazole + 2 H+ → 4-Amino-5-hydroxymethyl-2-methylpyrimidine + Glycolaldehyde + Phosphate in the cytosol. 4 amino 5 hydroxymethyl 2 methylpyrimidine synthetase, no gene assigned.

IMP Biosynthesis
- 5-amino-1-(5-phospho-D-ribosyl)imidazole + CO2 ⇌ 5-amino-1-(5-phospho-D-ribosyl)imidazole-4-carboxylate + H+ in the cytosol. Phosphoribosylaminoimidazole carboxylase (EC 4.1.1.21), encoded by WP_008413127.1.

Glycerolipid metabolism
- D-Glyceraldehyde + H+ + NADPH → Glycerol + NADP+ in the cytosol. Alcohol dehydrogenase  glycerol  NADP (EC 1.1.1.72), encoded by WP_048818054.1.

Tryptophan metabolism
- H2O + NAD+ + Indole 3 acetaldehyde → 2 H+ + NADH + Indole 3 acetate in the cytosol. Aldehyde dehydrogenase (indole-3-acetaldehyde, NAD) (EC 1.2.1.3), no gene assigned.
- 2-Oxoglutarate + L-Tryptophan ⇌ L-Glutamate + Indolepyruvate in the cytosol. Tryptophan transaminase (EC 2.6.1.27), encoded by WP_008411058.1 or WP_008411785.1 or WP_008412750.1.

Glycine, serine and threonine metabolism
- Betaine aldehyde + H2O + NAD+ → Glycine betaine + 2 H+ + NADH in the cytosol. Betaine-aldehyde dehydrogenase (EC 1.2.1.8), no gene assigned.
- Glycine + H+ + Lipoylprotein → CO2 + S Aminomethyldihydrolipoylprotein in the cytosol. Glycine-cleavage complex (EC 1.4.4.2), no gene assigned.

Other Amino Acid Metabolism
- Choline + NAD+ → Betaine aldehyde + H+ + NADH in the cytosol. Choline dehydrogenase (EC 1.1.1.1), encoded by WP_008410722.1.

Membrane bioenergetics
- 2 H+ [cytosol] + 0.5 O2 [cytosol] + Menaquinol 7 [cytosol] → H2O [cytosol] + 2 H+ [extracellular space] + Menaquinone 7 [cytosol]. Menaquinol oxidase  71 protons, encoded by WP_008410077.1 and WP_008410078.1.

Purine metabolism
- ATP + Deoxyguanosine → ADP + DGMP + H+ in the cytosol. Deoxyguanosine kinase (EC 2.7.1.113, 2.7.1.145, 2.7.1.74), no gene assigned.
- ATP + IDP → ADP + ITP in the cytosol. Nucleoside diphosphate kinase  ATPIDP (EC 2.7.4.6), encoded by WP_008412161.1.

Folate biosynthesis
- Dihydroneopterin → Glycolaldehyde + 2 Amino 4 hydroxy 6 hydroxymethyl 7 8 dihydropteridine in the cytosol. Dihydroneopterin aldolase, encoded by WP_008412209.1 or WP_048818022.1.
- 4-Aminobenzoate + 2 Amino 4 hydroxy 6 hydroxymethyl 7 8 dihydropteridine → Dihydropteroate + H2O in the cytosol. Dihydropteroate synthase, encoded by WP_008412206.1.

Fatty Acid Degradation
- ATP + CoA + Tetradecanoate (n-C14:0) → AMP + Diphosphate + Tetradecanoyl-CoA (n-C14:0CoA) in the cytosol. Fatty acid  CoA ligase  tetradecanoate, encoded by WP_008410452.1 or WP_008411013.1.

Methane metabolism
- Formate + NAD+ → CO2 + NADH in the cytosol. Formate dehydrogenase (EC 1.2.1.2), encoded by WP_008410315.1 and WP_008411271.1.

Wood Ljungadhl Pathway
- CO2 + H+ + Ferredoxin (reduced form 4:2) → Formate + Ferredoxin (oxidized form 4:2) in the cytosol. Formate Dehydrogenase(Ferredoxin dependent), encoded by WP_008412694.1.

Galactose metabolism
- Alpha-D-Galactose 1-phosphate + H+ + UTP ⇌ Diphosphate + UDPgalactose in the cytosol. Galactose 1 phosphate uridylyltransferase (EC 2.7.7.64), no gene assigned.

One carbon pool by folate
- 5,6,7,8-Tetrahydrofolate + S Aminomethyldihydrolipoylprotein → 5,10-Methylenetetrahydrofolate + Ammonium + Dihydrolipolprotein in the cytosol. Glycine cleavage complex (EC 2.1.2.10), encoded by WP_008412380.1.

Glyoxylate and dicarboxylate metabolism
- Glycolate + O2 → Glyoxylate + Hydrogen peroxide in the cytosol. Glycolate oxidase (EC 1.1.3.15), encoded by WP_008410271.1.

Methylglyoxal Metabolism
- H2O + (R)-S-Lactoylglutathione → Reduced glutathione + H+ + D-Lactate in the cytosol. Hydroxyacylglutathione hydrolase (EC 3.1.2.6), encoded by WP_008412398.1.
- Dihydroxyacetone phosphate → Methylglyoxal + Phosphate in the cytosol. Methylglyoxal synthase (EC 4.2.3.3), spontaneous (no gene).

Calvin cycle/Pentose phosphate pathway
- (R)-S-Lactoylglutathione ⇌ Reduced glutathione + Methylglyoxal in the cytosol. Glyoxalase I; Ni-dependent (EC 4.4.1.5), no gene assigned.

Nitrite metabolism
- 2 H+ + NADH + Hydroxylamine → H2O + NAD+ + Ammonium in the cytosol. Hydroxylamine reductase (EC 1.7.99.1), encoded by WP_008411356.1.

Putative Transporters
- 3-hydroxycinnamic acid [extracellular space] + H+ [extracellular space] ⇌ 3-hydroxycinnamic acid [cytosol] + H+ [cytosol]. 3-hydroxycinnamic acid transport via proton symport, reversible, encoded by WP_048817850.1.

Citrate cycle (TCA cycle)
- Isocitrate + NAD+ ⇌ 2-Oxoglutarate + CO2 + NADH in the cytosol. Isocitrate dehydrogenase (NAD) (EC 1.1.1.41), encoded by WP_008413184.1.

Lipids
- Acetyl-CoA + 17 H+ + 6 Malonyl-CoA + 12 NADPH → 6 CO2 + 7 CoA + 5 H2O + 12 NADP+ + Tetradecanoate (n-C14:0) in the cytosol. B-ketoacyl synthetase (n-C14:0) (EC 2.3.1.41), encoded by WP_008411957.1 and WP_008411966.1.

Fatty acid elongation
- Acetyl-CoA + 20 H+ + 7 Malonyl-CoA + 14 NADPH → 7 CO2 + 8 CoA + 6 H2O + Hexadecanoate (n-C16:0) + 14 NADP+ in the cytosol. B-ketoacyl synthetase (palmitate, n-C16:0) (EC 2.3.1.85), encoded by WP_008411957.1 and WP_008411966.1.

Starch and sucrose metabolism
- H2O + Maltose → 2 D-Glucose in the cytosol. Alpha glucosidase (EC 3.2.1.20), encoded by WP_048817808.1.

Mannitol Metabolism
- NAD+ + D-Mannitol → D-Fructose + H+ + NADH in the cytosol. Mannitol dehydrogenase (fructose) (EC 1.1.1.67), encoded by WP_008412467.1.
- NAD+ + D-Mannitol ⇌ H+ + D-Mannose + NADH in the cytosol. Mannitol dehydrogenase (EC 1.1.1.255), encoded by WP_008412467.1.

Other
- H+ + Ammonia ⇌ Ammonium in the cytosol. Ammomnium proton dissociation, spontaneous (no gene).

Biomass and maintenance functions
- ATP + H2O → ADP + H+ + Phosphate in the cytosol. Nucleoside-triphosphatase (ATP) (EC 3.6.4.9), encoded by WP_008409951.1 or WP_008410992.1 or WP_008412160.1.
- ATP + H2O → ADP + H+ + Phosphate in the cytosol. ATP maintenance requirement (EC 3.6.1.15, 3.6.1.3, 3.6.1.5), spontaneous (no gene).

Nitrate Reduction Pathway
- 5 H+ + Nitrite + 2 Ferredoxin (reduced form 4:2) → H2O + 2 Ferredoxin (oxidized form 4:2) + Hydroxylamine in the cytosol. Nitrite Reductase (hydroxylamine forming), no gene assigned.

TCA cycle
- ATP + Bicarbonate + Pyruvate → ADP + H+ + Oxaloacetate + Phosphate in the cytosol. Pyruvate carboxylase (EC 6.4.1.1), encoded by WP_008412601.1 and WP_008412603.1.
- NAD+ + Dihydrolipoamide → H+ + NADH + Lipoamide in the cytosol. Pyruvate dehydrogenase (dihydrolipoamide dehydrogenase) reversible (EC 1.8.1.4), encoded by WP_008411193.1.

Gluconeogenesis
- H+ + Pyruvate + Lipoamide → CO2 + S-Acetyldihydrolipoamide in the cytosol. Pyruvate dehydrogenase (lipoamide) (EC 1.2.4.1), no gene assigned.
- CoA + S-Acetyldihydrolipoamide ⇌ Acetyl-CoA + Dihydrolipoamide in the cytosol. Pyruvate dehydrogenase (dihydrolipoamide) reversible (EC 2.3.1.12), no gene assigned.

Raffinose Metabolism
- H2O + Raffinose → D-Fructose + Melibiose in the cytosol. Raffinose hydrolyzing enzyme (EC 3.2.1.26), encoded by WP_008413372.1.

Secondary transporters
- H+ [extracellular space] + D-Sorbitol [extracellular space] → H+ [cytosol] + D-Sorbitol [cytosol]. D sorbitol transport in via proton symport, no gene assigned.

Cofactor Metabolism
- Isochorismate + Succinic semialdehyde → 2-Succinyl-6-hydroxy-2,4-cyclohexadiene-1-carboxylate + Pyruvate in the cytosol. SHCHCS, no gene assigned.

Glycogen and sucrose metabolism
- D-Fructose 6-phosphate + UDPglucose → H+ + Sucrose 6-phosphate + UDP in the cytosol. Sucrose phosphate synthase (EC 2.4.1.14), no gene assigned.
- H2O + Sucrose 6-phosphate → Phosphate + Sucrose in the cytosol. Sucrose-phosphate phosphatase (EC 3.1.3.24), no gene assigned.

Alanine, aspartate and glutamate metabolism
- Pyruvate + L-Serine ⇌ L-Alanine + Hydroxypyruvate in the cytosol. Serine-pyruvate aminotransferase (EC 2.6.1.51), encoded by WP_048818035.1.

Oxidoreduction of electron transfer metabolites
- H+ + NADPH + Succinyl-CoA ⇌ CoA + NADP+ + Succinic semialdehyde in the cytosol. Succinyl-coA reductase (NADPH) (EC 1.2.1.76), no gene assigned.

SUCC transport
- ATP [cytosol] + H2O [cytosol] + Succinate [extracellular space] → ADP [cytosol] + H+ [cytosol] + Phosphate [cytosol] + Succinate [cytosol]. Succinate transport via ABC system, encoded by WP_008413313.1.

Sulfur metabolism
- 8 H+ + Sulfite + 3 Ferredoxin (reduced form 4:2) → 3 H2O + Hydrogen sulfide + 3 Ferredoxin (oxidized form 4:2) in the cytosol. Sulfite reductase (ferredoxin dependent), encoded by WP_008412228.1 and WP_008412336.1.
- 5 H+ + 3 NADPH + Sulfite → 3 H2O + Hydrogen sulfide + 3 NADP+ in the cytosol. Sulfite reductase (NADPH2) (EC 1.8.1.2), encoded by WP_008412228.1 and WP_008412336.1.

ATP-driven transport
- ATP [cytosol] + H2O [cytosol] + L-Threonine [extracellular space] → ADP [cytosol] + H+ [cytosol] + Phosphate [cytosol] + L-Threonine [cytosol]. L-threonine transport via ABC system, encoded by WP_008409933.1 and WP_008411349.1 and WP_008411350.1 and WP_008411352.1 and WP_048817935.1.

Aminosugar metabolism
- H2O + UDP-N-acetyl-D-glucosamine → N-Acetyl-D-mannosamine + H+ + UDP in the cytosol. UDP-N-acetyl-D-glucosamine 2-epimerase (Hydrolysis) (EC 5.1.3.7), encoded by WP_008411840.1.